A KEGG organism pathway
Organism: Vollenhovia emeryi (Eukaryotes > Animals > Insects > Hymenoptera)
Projected from a reference pathway through KEGG orthologs, so not all of it need apply to this organism.

Interactions and regulation (reference wiring, genes placed by orthology)
- Fadd activates Dredd.
- HtrA2 inhibits Diap2/Det.
- Septin4 inhibits Diap2/Det.
- wgn indirectly activates bsk.
- bsk indirectly activates Dark.
- Dark activates Dronc.

Genes
- Dark (105566676): apoptotic protease-activating factor [K02084]
- Fadd (105559261): FAS-associated death domain protein [K02373]
- Dredd (105558011): caspase 8 [K04398; EC 3.4.22.61]
- bsk (105558786): mitogen-activated protein kinase 8/9/10 (c-Jun N-terminal kinase) [K04440; EC 2.7.11.24]
- 105562216: Bcl-2-like 1 (apoptosis regulator Bcl-X) [K04570]
- Atg6 (105567701): beclin-1-like protein isoform X1 [K08334]
- HtrA2 (105564315): HtrA serine peptidase 2 [K08669; EC 3.4.21.108]
- Det (105559302): baculoviral IAP repeat-containing protein 5 [K08731]
- Bruce (105569453): baculoviral IAP repeat-containing protein 6 (apollon) [K10586; EC 2.3.2.23]
- Diap2 (105567055): baculoviral IAP repeat-containing protein 2/3 [K16060]
- wgn (105558132): wengen [K16679]
- Septin4 (105562686): septin-2 isoform X1 [K16943]
- Dronc (105565166): caspase Dronc [K20009; EC 3.4.22.-]

Name of this pathway: Apoptosis - multiple species - Vollenhovia emeryi
KEGG pathway vem04215
Class: Cellular Processes > Cell growth and death

Apoptosis is an evolutionarily conserved process used by multicellular organisms to developmentally regulate cell number or to eliminate cells that are potentially detrimental to the organism. The major players are caspases, caspase inhibitors, members of the Bcl-2 family of pro- and anti-apoptotic proteins and adaptors of the Ced-4/APAF-1 type. Mammals, by comparison with Caenorhabditis and Drosophila, exhibit highly complex extrinsic and intrinsic pathways for apoptosis induction. However, recent analyses of whole genome sequences from cnidarians (e.g. Hydra) suggest that the caspase and Bcl-2 families were already highly complex in cnidarians and that Caenorhabditis and Drosophila lost many of the genes involved in apoptosis.
